# Glycosphingolipid biosynthesis - globo and isoglobo series - Aphidius gifuensis
KEGG pathway agif00603
Organism: Aphidius gifuensis (Eukaryotes > Animals > Insects > Hymenoptera)
Derived from the reference map by orthology, which does not show that the pathway is active here.
Class: Metabolism > Glycan biosynthesis and metabolism

[Reactions]
Lactosylceramide => Globotriaosylceramide. UDP-D-galactose + Lactosylceramide <=> UDP + Globotriaosylceramide (R05960, EC 2.4.1.228). Catalysed by lactosylceramide 4-alpha-galactosyltransferase: 122852499, 122852895, 122857547.
Globoside => Globotriaosylceramide. H2O + Globoside <=> N-Acetyl-D-galactosamine + Globotriaosylceramide (R05963, EC 3.2.1.52). Catalysed by hexosaminidase: 122852035, 122852036, 122858312, 122860797, Hexo1 (122860798).
Globoside => Galactosylgloboside. UDP-D-galactose + Globoside <=> UDP + Galactosylgloboside (R05964, EC 2.4.1.-). Catalysed by beta-1,3-galactosyltransferase 5: 122851001, 122853764.
Galactosylgloboside => Globo-H. GDP-L-fucose + Galactosylgloboside <=> GDP + Globo-H (R05968, EC 2.4.1.69). Catalysed by galactoside 2-L-fucosyltransferase 1/2: 122849782.
Forssman antigen => Globoside. H2O + Forssman antigen <=> N-Acetyl-D-galactosamine + Globoside (R05966, EC 3.2.1.49). Catalysed by alpha-N-acetylgalactosaminidase: 122854841.
Globoside => IV4-alpha-Gal-Gb4Cer. UDP-D-galactose + Globoside <=> UDP + IV4-alpha-Gal-Gb4Cer (R11376, EC 2.4.1.228). Catalysed by lactosylceramide 4-alpha-galactosyltransferase: 122852499, 122852895, 122857547.
NORint => NOR2 antigen. UDP-D-galactose + NORint <=> UDP + NOR2 antigen (R11377, EC 2.4.1.228). Catalysed by lactosylceramide 4-alpha-galactosyltransferase: 122852499, 122852895, 122857547.
